Tp5g32010 targets
Thellungiella parvula, PlantRegMap

Method: promoter scan with the factor's binding motif, no further support

Genes with the motif in their promoter (163):
Tp1g00920, Tp1g02990, Tp1g08730, Tp1g09160, Tp1g10020, Tp1g10100, Tp1g11440, Tp1g12330, Tp1g14980, Tp1g15470, Tp1g17860, Tp1g18010, Tp1g18570, Tp1g19900, Tp1g29430, Tp1g30260, Tp1g30390, Tp1g33180, Tp1g37060, Tp1g38080, Tp1g39690, Tp1g39790, Tp1g39890, Tp1g41240, Tp1g41400,
Tp2g00010, Tp2g01190, Tp2g01590, Tp2g05520, Tp2g07930, Tp2g07980, Tp2g08350, Tp2g09390, Tp2g10490, Tp2g12990, Tp2g18620, Tp2g20720, Tp2g21280, Tp2g21510, Tp2g24000, Tp2g25630, Tp2g29570, Tp2g30250, Tp3g00280, Tp3g02710, Tp3g02720, Tp3g03090, Tp3g04240, Tp3g05900, Tp3g05960,
Tp3g05970, Tp3g10270, Tp3g11030, Tp3g12570, Tp3g13070, Tp3g13720, Tp3g16460, Tp3g16910, Tp3g17910, Tp3g20150, Tp3g21180, Tp3g22130, Tp3g28490, Tp3g29670, Tp4g00100, Tp4g00550, Tp4g00930, Tp4g03260, Tp4g04460, Tp4g10130, Tp4g10300, Tp4g10720, Tp4g13460, Tp4g17790, Tp4g22160,
Tp4g24300, Tp4g24330, Tp4g24340, Tp4g24700, Tp4g26140, Tp4g28580, Tp5g00210, Tp5g01470, Tp5g02790, Tp5g03810, Tp5g04200, Tp5g05910, Tp5g06300, Tp5g06400, Tp5g08280, Tp5g09650, Tp5g13170, Tp5g15170, Tp5g18280, Tp5g19900, Tp5g21700, Tp5g22030, Tp5g23450, Tp5g24240, Tp5g27050,
Tp5g30990, Tp5g32070, Tp5g33270, Tp5g35010, Tp5g35320, Tp6g01340, Tp6g01900, Tp6g02210, Tp6g03630, Tp6g04170, Tp6g05800, Tp6g06740, Tp6g07410, Tp6g09220, Tp6g09760, Tp6g11850, Tp6g12580, Tp6g15160, Tp6g17210, Tp6g17500, Tp6g22640, Tp6g23570, Tp6g25300, Tp6g26850, Tp6g30170,
Tp6g31060, Tp6g31230, Tp6g31610, Tp6g32440, Tp6g33730, Tp6g35450, Tp6g36310, Tp6g37080, Tp6g37830, Tp6g38240, Tp6g39120, Tp7g00390, Tp7g01370, Tp7g04430, Tp7g08670, Tp7g09680, Tp7g11720, Tp7g12720, Tp7g14390, Tp7g15470, Tp7g16720, Tp7g17080, Tp7g17520, Tp7g25410, Tp7g27230,
Tp7g27540, Tp7g27630, Tp7g27640, Tp7g28590, Tp7g28600, Tp7g30550, Tp7g30710, Tp7g32450, Tp7g32460, Tp7g34190, Tp7g34300, Tp7g37190, Tp7g37410
